L-leucine biosynthesis in Aegilops tauschii subsp. strangulata

Class: Amino-acid biosynthesis. Proteins placed by automatic annotation (unreviewed entries).

Sub-pathway: L-leucine from 3-methyl-2-oxobutanoate
Step 1 of 4: 2-isopropylmalate synthase (EC 2.3.3.13). Genes: LOC109758886 (A0A453KAB8)
  3-methyl-2-oxobutanoate + acetyl-CoA + H2O = (2S)-2-isopropylmalate + CoA + H(+) [RHEA:21524]
Step 3 of 4: 3-isopropylmalate dehydrogenase (EC 1.1.1.85). Genes: LOC109765911 (A0A453DJ25)
  (2R,3S)-3-isopropylmalate + NAD(+) = 4-methyl-2-oxopentanoate + CO2 + NADH [RHEA:32271]

Not placed at a step:
Other members. Genes: LOC109778624 (A0A453N3L1)
